Chorismate biosynthesis in Gemmobacter caeni

Class: Metabolic intermediate biosynthesis. Proteins placed by automatic annotation (unreviewed entries).

Sub-pathway: chorismate from D-erythrose 4-phosphate and phosphoenolpyruvate
Step 2 of 7: 3-dehydroquinate synthase (EC 4.2.3.4). Genes: aroB (C8N34_12832, A0A2T6ACR1)
  7-phospho-2-dehydro-3-deoxy-D-arabino-heptonate = 3-dehydroquinate + phosphate [RHEA:21968]
Step 3 of 7: 3-dehydroquinate dehydratase (EC 4.2.1.10). Genes: aroQ (C8N34_101541, A0A2T6BC18)
  3-dehydroquinate = 3-dehydroshikimate + H2O [RHEA:21096]
Step 4 of 7: shikimate dehydrogenase (NADP(+)) (EC 1.1.1.25). Genes: aroE (C8N34_11834, A0A2T6AQQ8)
  shikimate + NADP(+) = 3-dehydroshikimate + NADPH + H(+) [RHEA:17737]
Step 5 of 7: shikimate kinase (EC 2.7.1.71). Genes: aroK (C8N34_12831, A0A2T6ACQ6)
  shikimate + ATP = 3-phosphoshikimate + ADP + H(+) [RHEA:13121]
Step 6 of 7: 3-phosphoshikimate 1-carboxyvinyltransferase (EC 2.5.1.19). Genes: aroA (C8N34_106198, A0A2T6B1R4)
  3-phosphoshikimate + phosphoenolpyruvate = 5-O-(1-carboxyvinyl)-3-phosphoshikimate + phosphate [RHEA:21256]
Step 7 of 7: chorismate synthase (EC 4.2.3.5). Genes: aroC (C8N34_106258, A0A2T6B1W8)
  5-O-(1-carboxyvinyl)-3-phosphoshikimate = chorismate + phosphate [RHEA:21020]
